Pathway: Purine metabolism - Corynebacterium jamesii
KEGG pathway cjam00230
Organism: Corynebacterium jamesii (Prokaryotes > Bacteria > Actinomycetota > Corynebacterium)
Projected from a reference pathway through KEGG orthologs, so not all of it need apply to this organism.
Only part of this genome's gene assignments is listed here.
Class: Metabolism > Nucleotide metabolism

Deoxyribonucleotide biosynthesis, ADP/GDP/CDP/UDP => dATP/dGTP/dCTP/dUTP (module M00053, partly present)
1) ADP => dADP. dADP + Thioredoxin disulfide + H2O <=> Thioredoxin + ADP (R02017, EC 1.17.4.1). Catalysed by ribonucleoside-diphosphate reductase alpha chain: nrdE (ACKFRT_06070).
2) dADP <=> dATP. ATP + dADP <=> ADP + dATP (R01137, EC 2.7.4.6). Catalysed by nucleoside-diphosphate kinase: ndk (ACKFRT_05735).
3) New starting compound: GDP => dGDP. dGDP + Thioredoxin disulfide + H2O <=> GDP + Thioredoxin (R02019, EC 1.17.4.1). Catalysed by ribonucleoside-diphosphate reductase alpha chain: nrdE.
4) dGDP <=> dGTP. ATP + dGDP <=> ADP + dGTP (R01857, EC 2.7.4.6). Catalysed by nucleoside-diphosphate kinase: ndk.
5) New starting compound: CDP => dCDP. dCDP + Thioredoxin disulfide + H2O <=> Thioredoxin + CDP (R02024, EC 1.17.4.1). Catalysed by ribonucleoside-diphosphate reductase alpha chain: nrdE.
6) dCDP => dCTP. ATP + dCDP <=> ADP + dCTP (R02326, EC 2.7.4.6). Catalysed by nucleoside-diphosphate kinase: ndk.
7) New starting compound: UDP => dUDP. dUDP + Thioredoxin disulfide + H2O <=> Thioredoxin + UDP (R02018, EC 1.17.4.1). Catalysed by ribonucleoside-diphosphate reductase alpha chain: nrdE.
8) dUDP => dUTP. ATP + dUDP <=> ADP + dUTP (R02331, EC 2.7.4.6). Catalysed by nucleoside-diphosphate kinase: ndk.

Guanine ribonucleotide biosynthesis, IMP => GDP,GTP (module M00050, partly present)
1) IMP => Xanthosine 5'-phosphate. Reaction R01130.
2) Xanthosine 5'-phosphate => GMP. ATP + Xanthosine 5'-phosphate + Ammonia <=> AMP + Diphosphate + GMP (R01230, EC 6.3.5.2). Catalysed by GMP synthase (glutamine-hydrolysing): guaA (ACKFRT_10330). Alternatively: ATP + Xanthosine 5'-phosphate + L-Glutamine + H2O <=> AMP + Diphosphate + GMP + L-Glutamate (R01231, EC 6.3.5.2). Catalysed by GMP synthase (glutamine-hydrolysing): guaA.
3) GMP <=> GDP. Reaction R00332.
4) GDP <=> GTP. ATP + GDP <=> ADP + GTP (R00330, EC 2.7.4.6). Catalysed by nucleoside-diphosphate kinase: ndk.

Further reactions
5'-Phosphoribosyl-N-formylglycinamide => 2-(Formamido)-N1-(5'-phosphoribosyl)acetamidine. ATP + 5'-Phosphoribosyl-N-formylglycinamide + L-Glutamine + H2O <=> ADP + Orthophosphate + 2-(Formamido)-N1-(5'-phosphoribosyl)acetamidine + L-Glutamate (R04463, EC 6.3.5.3). Catalysed by phosphoribosylformylglycinamidine synthase subunit PurL: purL (ACKFRT_06730).
2-(Formamido)-N1-(5'-phosphoribosyl)acetamidine => Aminoimidazole ribotide. ATP + 2-(Formamido)-N1-(5'-phosphoribosyl)acetamidine <=> ADP + Orthophosphate + Aminoimidazole ribotide (R04208, EC 6.3.3.1). Catalysed by phosphoribosylformylglycinamidine cyclo-ligase: purM (ACKFRT_06710).
ADP <=> ATP. ATP + NDP <=> ADP + Nucleoside triphosphate (R00331, EC 2.7.4.6). Catalysed by nucleoside-diphosphate kinase: ndk.
Hypoxanthine => IMP. IMP + Diphosphate <=> Hypoxanthine + 5-Phospho-alpha-D-ribose 1-diphosphate (R01132, EC 2.4.2.8). Catalysed by hypoxanthine phosphoribosyltransferase: hpt (ACKFRT_07125).
Xanthine => Xanthosine 5'-phosphate. Xanthosine 5'-phosphate + Diphosphate <=> Xanthine + 5-Phospho-alpha-D-ribose 1-diphosphate (R02142, EC 2.4.2.8). Catalysed by hypoxanthine phosphoribosyltransferase: hpt.
Guanine => GMP. GMP + Diphosphate <=> Guanine + 5-Phospho-alpha-D-ribose 1-diphosphate (R01229, EC 2.4.2.8). Catalysed by hypoxanthine phosphoribosyltransferase: hpt.
dZDP => dZTP. dZDP + ATP <=> dZTP + ADP (R12853, EC 2.7.4.6). Catalysed by nucleoside-diphosphate kinase: ndk.
IDP <=> ITP. ATP + IDP <=> ADP + ITP (R00722, EC 2.7.4.6). Catalysed by nucleoside-diphosphate kinase: ndk.
alpha-D-Ribose 1-phosphate <=> D-Ribose 5-phosphate (R01057, EC 5.4.2.2). Catalysed by phosphoglucomutase: pgm (ACKFRT_06210).
dIDP <=> dITP. ATP + dIDP <=> ADP + dITP (R03530, EC 2.7.4.6). Catalysed by nucleoside-diphosphate kinase: ndk.
Sulfate => Adenylyl sulfate. ATP + Sulfate <=> Diphosphate + Adenylyl sulfate (R00529, EC 2.7.7.4). Catalysed by sulfate adenylyltransferase subunit 2: cysD (ACKFRT_07280).

Modules complete in this genome
De novo purine biosynthesis, PRPP + glutamine => IMP (M00048)
